Glycine biosynthesis in Empedobacter falsenii

Class: Amino-acid biosynthesis. Proteins placed by automatic annotation (unreviewed entries).

Sub-pathway: glycine from L-serine
Step 1 of 1: glycine hydroxymethyltransferase (EC 2.1.2.1). Genes: glyA (FH779_14980, A0A7H9DW58)
  (6R)-5,10-methylene-5,6,7,8-tetrahydrofolate + glycine + H2O = (6S)-5,6,7,8-tetrahydrofolate + L-serine [RHEA:15481]
